Pathway: Vancomycin resistance - Streptomyces seoulensis
KEGG pathway sseo01502
Organism: Streptomyces seoulensis (Prokaryotes > Bacteria > Actinomycetota > Streptomyces)
Derived from the reference map by orthology, which does not show that the pathway is active here.
Class: Human Diseases > Drug resistance: antimicrobial

Vancomycin (VCM) is a glycopeptide antibiotic agent that inhibits the synthesis of peptidolgycan in the production of bacterial cell walls. It is active in most Gram-positive bacteria and acts by binding to the D-Ala-D-Ala C-terminus of pentapeptide, thus blocking the addition of subunits to the peptidoglycan backbone. The resistance to VCM was first described among enterococci in the late 1980s in Europe. Subsequently, vancomycin-resistant enteococci (VRE) have been observed in many countries. The genes encoding resistance are carried on plasmids that can tranfer themselves from cell to cell and on tranponsons that can jump from plamids to the chromosome. Up to now, at least six resistance operon types are characterized, namely VanA, VanB, VanC, VanD, VanE and VanG. The VanA and VanB operons are detected on plasmids or in the chromosome, whereas the rest are found in the chromosome. In addition, Streptomyces, which is non-pathogenic, non-glycopeptide-producing actinomycete, also shows high-level resistance to VCM. In Streptomyces, novel genes (vanK and vanJ) are characterized with no counterparts found in the resistance clusters of pathogenic bacteria. The expression of vancomycin resistance pathway is induced by the VanS-VanR two component system, and D-Ala-D-Lac or D-Ala-D-Ser dipsipeptides are formed in place of D-Ala-D-Ala dipeptide. Thus, VCM cannot bind to pentadepsipeptide[D-Lac] or pentadepsipeptide[D-Ser]. The D-Ala-D-Lac variation shows high levels of resistance to VCM, especially in VanA type, wheras the D-Ala-D-Ser variation shows low levels of resistance. The modified pepidoglycan can interact with cross-linking enzymes (PBPs), thus cell wall is successfully formed.

Genes
- D0Z67_02465: D-alanyl-D-alanine dipeptidase [K08641; EC 3.4.13.22]
- D0Z67_03070: dipeptidase [K08641; EC 3.4.13.22]
- D0Z67_20915: D-alanine--D-alanine ligase A [K01921; EC 6.3.2.4]
- D0Z67_17430: alanine racemase [K01775; EC 5.1.1.1]
- murF (D0Z67_07270): UDP-N-acetylmuramoyl-tripeptide--D-alanyl-D-alanine ligase [K01929; EC 6.3.2.10]
- D0Z67_07265: phospho-N-acetylmuramoyl-pentapeptide-transferase [K01000; EC 2.7.8.13]
- murG (D0Z67_07250): undecaprenyldiphospho-muramoylpentapeptide beta-N-acetylglucosaminyltransferase [K02563; EC 2.4.1.227]
- D0Z67_08075: hypothetical protein [K18353]
